Dimethylallyl diphosphate biosynthesis in Caulobacter endophyticus

Class: Isoprenoid biosynthesis. Proteins placed by automatic annotation (unreviewed entries).

Sub-pathway: dimethylallyl diphosphate from (2E)-4-hydroxy-3-methylbutenyl diphosphate
Step 1 of 1: 4-hydroxy-3-methylbut-2-enyl diphosphate reductase (EC 1.17.7.4). Genes: ispH (DDF67_19995, A0A2T9JJ74)
  isopentenyl diphosphate + 2 oxidized [2Fe-2S]-[ferredoxin] + H2O = (2E)-4-hydroxy-3-methylbut-2-enyl diphosphate + 2 reduced [2Fe-2S]-[ferredoxin] + 2 H(+) [RHEA:24488]
  dimethylallyl diphosphate + 2 oxidized [2Fe-2S]-[ferredoxin] + H2O = (2E)-4-hydroxy-3-methylbut-2-enyl diphosphate + 2 reduced [2Fe-2S]-[ferredoxin] + 2 H(+) [RHEA:24825]
